A KEGG organism pathway
Organism: Siniperca chuatsi (mandarin fish) (Eukaryotes > Animals > Fishes > other Teleostei)
Genes are placed on KEGG's reference pathway by orthology. The organism may not use every step.

## Reaction sequence 1
1) D-Mannose => D-Mannose 6-phosphate. ATP + D-Mannose <=> ADP + D-Mannose 6-phosphate (R01326, EC 2.7.1.1). Catalysed by hexokinase: 122872855, hkdc1 (122876026), 122876032, hk2 (122876207), 122887719.
2) D-Mannose 6-phosphate <=> D-Mannose 1-phosphate (R01818, EC 5.4.2.8). Catalysed by phosphomannomutase: pmm1 (122869138), pmm2 (122871262).
3) D-Mannose 1-phosphate => GDP-mannose. GTP + D-Mannose 1-phosphate <=> Diphosphate + GDP-mannose (R00885, EC 2.7.7.13). Catalysed by mannose-1-phosphate guanylyltransferase: gmppb (122882850), gmppaa (122886157).

## Further reactions
- D-Fructose 6-phosphate <=> D-Mannose 6-phosphate. D-Mannose 6-phosphate <=> D-Fructose 6-phosphate (R00772, EC 5.3.1.8). Catalysed by mannose-6-phosphate isomerase: mpi (122874622).
- GDP-mannose => GDP-4-dehydro-6-deoxy-D-mannose. GDP-mannose <=> GDP-4-dehydro-6-deoxy-D-mannose + H2O (R00888, EC 4.2.1.47). Catalysed by GDPmannose 4,6-dehydratase: gmds (122878339).
- D-Fructose => D-Fructose 6-phosphate. ATP + D-Fructose <=> ADP + D-Fructose 6-phosphate (R00760, EC 2.7.1.1). Catalysed by hexokinase: 122872855, hkdc1, 122876032, hk2, 122887719.
- D-Fructose 6-phosphate => D-Fructose 1,6-bisphosphate. ATP + D-Fructose 6-phosphate <=> ADP + D-Fructose 1,6-bisphosphate (R00756, EC 2.7.1.11). Catalysed by 6-phosphofructokinase 1: pfkpa (122866679), pfkmb (122867230), pfkma (122883537), pfkla (122886133), 122886641.
- D-Fructose 1,6-bisphosphate => D-Fructose 6-phosphate. D-Fructose 1,6-bisphosphate + H2O <=> D-Fructose 6-phosphate + Orthophosphate (R00762, EC 3.1.3.11). Catalysed by fructose-1,6-bisphosphatase I: fbp1b (122865951), fbp2 (122876101), 122876104.
- D-Fructose 1,6-bisphosphate <=> D-Glyceraldehyde 3-phosphate. D-Fructose 1,6-bisphosphate <=> Glycerone phosphate + D-Glyceraldehyde 3-phosphate (R01068, EC 4.1.2.13). Catalysed by fructose-bisphosphate aldolase, class I: aldoab (122868160), aldoca (122879232), aldob (122880351), aldocb (122888229).
- D-Glyceraldehyde 3-phosphate <=> Glycerone phosphate (R01015, EC 5.3.1.1). Catalysed by triosephosphate isomerase (TIM): 122864717, tpi1b (122882087).
- beta-D-Fructose 2,6-bisphosphate => D-Fructose 6-phosphate. beta-D-Fructose 2,6-bisphosphate + H2O <=> D-Fructose 6-phosphate + Orthophosphate (R00763, EC 3.1.3.46). Catalysed by 6-phosphofructo-2-kinase / fructose-2,6-biphosphatase 3: pfkfb3 (122871382); fructose-2,6-bisphosphatase: tigarb (122871015), tigara (122874760); 6-phosphofructo-2-kinase / fructose-2,6-biphosphatase 1: pfkfb1 (122882526); 6-phosphofructo-2-kinase / fructose-2,6-biphosphatase 2: pfkfb2b (122862596), 122882860; 6-phosphofructo-2-kinase / fructose-2,6-biphosphatase 4: pfkfb4b (122866788), pfkfb4a (122888817).
- D-Fructose => D-Fructose 1-phosphate. ATP + D-Fructose <=> ADP + D-Fructose 1-phosphate (R00866, EC 2.7.1.3). Catalysed by ketohexokinase: khk (122862932).
- D-Fructose 1-phosphate <=> Glycerone phosphate + D-Glyceraldehyde (R02568, EC 4.1.2.13). Catalysed by fructose-bisphosphate aldolase, class I: aldoab, aldoca, aldob, aldocb.
- D-Glyceraldehyde => D-Glyceraldehyde 3-phosphate. ATP + D-Glyceraldehyde <=> ADP + D-Glyceraldehyde 3-phosphate (R01059, EC 2.7.1.28). Catalysed by triose/dihydroxyacetone kinase / FAD-AMP lyase (cyclizing): tkfc (122869688).
- beta-D-Fructose 2,6-bisphosphate => beta-D-Fructose 6-phosphate. beta-D-Fructose 2,6-bisphosphate + H2O <=> beta-D-Fructose 6-phosphate + Orthophosphate (R02731, EC 3.1.3.46). Catalysed by 6-phosphofructo-2-kinase / fructose-2,6-biphosphatase 3: pfkfb3; fructose-2,6-bisphosphatase: tigarb, tigara.
- D-Sorbitol <=> D-Fructose. D-Sorbitol + NAD+ <=> D-Fructose + NADH + H+ (R00875, EC 1.1.1.14). Catalysed by L-iditol 2-dehydrogenase: sord (122879812).
- D-Sorbitol <=> alpha-D-Glucose. D-Sorbitol + NADP+ <=> alpha-D-Glucose + NADPH + H+ (R01787, EC 1.1.1.21). Catalysed by aldehyde reductase: 122871099.
- L-Fucose => L-Fucose 1-phosphate. ATP + L-Fucose <=> ADP + L-Fucose 1-phosphate (R03161, EC 2.7.1.52). Catalysed by fucokinase: 122874432.
- L-Fucose 1-phosphate <=> GDP-L-fucose. GTP + L-Fucose 1-phosphate <=> Diphosphate + GDP-L-fucose (R01951, EC 2.7.7.30). Catalysed by fucose-1-phosphate guanylyltransferase: fpgt (122877803).
- L-Fucose => L-Fucono-1,5-lactone. L-Fucose + NAD+ <=> L-Fucono-1,5-lactone + NADH + H+ (R08926, EC 1.1.1.122). Catalysed by D-threo-aldose 1-dehydrogenase: hsd17b14 (122869183).
- L-Fuconate => 2-Dehydro-3-deoxy-L-fuconate. L-Fuconate <=> 2-Dehydro-3-deoxy-L-fuconate + H2O (R03688, EC 4.2.1.68). Catalysed by L-fuconate dehydratase: enosf1 (122866894).
- alpha-L-Fucopyranose <=> beta-L-Fucopyranose (R10764, EC 5.1.3.29). Catalysed by L-fucose mutarotase: fuom (122884596).

Name of this pathway: Fructose and mannose metabolism - Siniperca chuatsi (mandarin fish)
KEGG pathway schu00051
Class: Metabolism > Carbohydrate metabolism

## Modules complete in this genome
- GDP-Man biosynthesis, Man => GDP-Man (M01015)
- GDP-Man biosynthesis, Fru-6P => GDP-Man (M01000)
